Organism: Candidatus Competibacter denitrificans Run_A_D11. Proteins placed by automatic annotation (unreviewed entries).

Sub-pathway: UDP-alpha-D-glucuronate from UDP-alpha-D-glucose
Step 1 of 1: UDP-glucose 6-dehydrogenase (EC 1.1.1.22). Genes: udg (BN873_150246, W6MBQ6)
  UDP-alpha-D-glucose + 2 NAD(+) + H2O = UDP-alpha-D-glucuronate + 2 NADH + 3 H(+) [RHEA:23596]

Pathway: UDP-alpha-D-glucuronate biosynthesis (nucleotide-sugar biosynthesis) in Candidatus Competibacter denitrificans Run_A_D11.
